heme a biosynthesis

Organism: Thellungiella parvula
Source: TparvulaCyc enzyme list, placed on PMN pathways by enzyme name (computationally predicted pathway/genome database)

Steps:
1. protoheme + (2E,6E)-farnesyl diphosphate + H2O => ferroheme o + diphosphate (EC 2.5.1.141; HEMEOSYN-RXN)
   enzyme: heme o biosynthesis, encoded by TP4G26610
2. ferroheme o + H2O + an oxidized electron carrier => ferroheme i + a reduced two electron carrier (RXN-18428)
   enzyme: heme a synthase, encoded by TP6G17940
3. ferroheme i + H2O + an oxidized electron carrier => hydroxyferroheme i + a reduced two electron carrier (RXN-18430)
   enzyme: heme a synthase, encoded by TP6G17940
4. hydroxyferroheme i => ferroheme a + H2O (RXN-18431; spontaneous)

Genes (2): TP4G26610, TP6G17940

Identifier: PWY-7856
Pathway class: Heme Biosynthesis
Linked pathways: protoheme -> heme b biosynthesis II (oxygen-independent) -> heme b biosynthesis I (aerobic)
Evidence in the reference record: experimental
